Heparin biosynthesis in Nycticryphes semicollaris

Class: Glycan metabolism. Proteins placed by automatic annotation (unreviewed entries).

Member: heparosan-N-sulfate-glucuronate 5-epimerase (EC 5.1.3.17). Genes: Glce (NYCSEM_R14773, A0A7L1HQL5)
  [heparosan-N-sulfate](n) = [heparan-N-sulfate](n) [RHEA:20197]
Member: [heparan sulfate]-glucosamine N-sulfotransferase (EC 2.8.2.8). Genes: Ndst1 (NYCSEM_R10735, A0A7L1H9S6)
  alpha-D-glucosaminyl-[heparan sulfate](n) + 3'-phosphoadenylyl sulfate = N-sulfo-alpha-D-glucosaminyl-[heparan sulfate](n) + adenosine 3',5'-bisphosphate + 2 H(+) [RHEA:21980]
Other members. Genes: Ndst4 (NYCSEM_R12838, A0A7L1H5S7), Ndst2 (NYCSEM_R08429, A0A7L1HJ63)
